Organism: Galdieria sulphuraria
Source: MapMan bin assignment (Mercator4 X4, Ensembl Plants 39)

Genes assigned to this bin (2):
- Gasu_49560 (shikimate kinase)
- Gasu_30830 (shikimate kinase)

MapMan bin: Amino acid metabolism > biosynthesis > shikimate family > shikimate pathway > shikimate kinase
Identifier: 4.1.5.1.4
Parent bin: Amino acid metabolism > biosynthesis > shikimate family > shikimate pathway
